One subsystem of EMBL GEMs Acinetobacter nectaris CIP 110549, a genome-scale metabolic model of Acinetobacter nectaris CIP 110549: 4 reactions and 2 genes.
The model file names no subsystems; reactions are grouped by the subsystem or pathway that their identifiers have in BiGG, VMH, KEGG or MetaCyc, so a group may be only a fragment of its pathway.

- 4-Amino-5-hydroxymethyl-2-methylpyrimidine + CTP -> 4-Amino-2-methyl-5-phosphomethylpyrimidine + CDP + H+ in the cytosol. Hydroxymethylpyrimidine kinase (CTP), encoded by WP_023273859.1.
- 4-Amino-5-hydroxymethyl-2-methylpyrimidine + UTP -> 4-Amino-2-methyl-5-phosphomethylpyrimidine + H+ + UDP in the cytosol. Hydroxymethylpyrimidine kinase (UTP), encoded by WP_023273859.1.
- 4-Amino-5-hydroxymethyl-2-methylpyrimidine + GTP -> 4-Amino-2-methyl-5-phosphomethylpyrimidine + GDP + H+ in the cytosol. Hydroxymethylpyrimidine kinase (GTP), encoded by WP_023273859.1.
- D-4'-Phosphopantothenate + CTP + L-Cysteine -> N-((R)-4-Phosphopantothenoyl)-L-cysteine + CDP + H+ + Phosphate in the cytosol. Phosphopantothenate-cysteine ligase (EC 6.3.2.5), encoded by WP_023272918.1.

Subsystem: Vitamins and Cofactor Biosynthesis